One subsystem of EMBL GEMs Desulfofustis glycolicus DSM 9705, a genome-scale metabolic model of Desulfofustis glycolicus DSM 9705: 12 reactions and 11 genes.
The model file names no subsystems; reactions are grouped by the subsystem or pathway that their identifiers have in BiGG, VMH, KEGG or MetaCyc, so a group may be only a fragment of its pathway.

- Chorismate + H+ + IMP + Phosphoenolpyruvate -> CO2 + 2 Phosphate + Pyruvate + Futalosine in the cytosol. Futalosine synthase, encoded by WP_073378478.1.
- H2O + Futalosine -> Hypoxanthine + De-hypoxanthine futalosine in the cytosol. Futalosine hydrolase (EC 3.2.2.26), encoded by WP_073374992.1.
- 2 S-Adenosyl-L-methionine + 2 Flavodoxin reduced + De-hypoxanthine futalosine -> 2 5'-Deoxyadenosine + 2 Flavodoxin semi oxidized + 2 L-Methionine + Cyclic de-hypoxanthine futalosine in the cytosol. Dehypoxanthinylfutalosine cyclase, encoded by WP_073378474.1 or WP_073378476.1.
- Cyclic de-hypoxanthine futalosine -> 1,4-Dihydroxy-2-naphthoate + D-Glyceraldehyde in the cytosol. 1,4-dihydroxy-6-naphthoate synthase, encoded by WP_073374993.1.
- 4-Amino-5-hydroxymethyl-2-methylpyrimidine + CTP -> 4-Amino-2-methyl-5-phosphomethylpyrimidine + CDP + H+ in the cytosol. Hydroxymethylpyrimidine kinase (CTP), encoded by WP_073377872.1.
- 4-Amino-5-hydroxymethyl-2-methylpyrimidine + UTP -> 4-Amino-2-methyl-5-phosphomethylpyrimidine + H+ + UDP in the cytosol. Hydroxymethylpyrimidine kinase (UTP), encoded by WP_073377872.1.
- 4-Amino-5-hydroxymethyl-2-methylpyrimidine + GTP -> 4-Amino-2-methyl-5-phosphomethylpyrimidine + GDP + H+ in the cytosol. Hydroxymethylpyrimidine kinase (GTP), encoded by WP_073377872.1.
- FADH2 + H+ + 5,10-Methylenetetrahydrofolate -> 5-Methyltetrahydrofolate + FAD in the cytosol. 5,10-methylenetetrahydrofolate reductase (FADH2) (EC 1.7.99.5), encoded by WP_073373514.1.
- D-4'-Phosphopantothenate + CTP + L-Cysteine -> N-((R)-4-Phosphopantothenoyl)-L-cysteine + CDP + H+ + Phosphate in the cytosol. Phosphopantothenate-cysteine ligase (EC 6.3.2.5), encoded by WP_073376544.1.
- 2 S-Adenosyl-L-methionine + Coproporphyrinogen III + 2 NADPH + 2 Ferredoxin (oxidized form 4:2) -> 2 CO2 + 2 5'-Deoxyadenosine + 2 H+ + 2 L-Methionine + 2 NADP+ + Protoporphyrinogen IX + 2 Ferredoxin (reduced form 4:2) in the cytosol. Oxygen Independent coproporphyrinogen-III oxidase, encoded by WP_073376215.1.
- 2-C-methyl-D-erythritol 2,4-cyclodiphosphate + H+ + Ferredoxin (reduced form 4:2) -> 1-hydroxy-2-methyl-2-(E)-butenyl 4-diphosphate + H2O + Ferredoxin (oxidized form 4:2) in the cytosol. 2C-methyl-D-erythritol 2,4 cyclodiphosphate dehydratase, encoded by WP_073378377.1.
- 3 FAD + Protoporphyrinogen IX -> 3 FADH2 + Protoporphyrin in the cytosol. Protoporphyrinogen oxidase (anaerobic, FAD), encoded by WP_073375054.1.

Subsystem: Vitamins and Cofactor Biosynthesis